Taurine and hypotaurine metabolism - Pseudomonas donghuensis
KEGG pathway pdw00430
Organism: Pseudomonas donghuensis (Prokaryotes > Bacteria > other Gammaproteobacteria > Pseudomonas)
Derived from the reference map by orthology, which does not show that the pathway is active here.
Class: Metabolism > Metabolism of other amino acids

Reactions
Acetyl-CoA <=> Acetyl phosphate. Acetyl-CoA + Orthophosphate <=> CoA + Acetyl phosphate (R00230, EC 2.3.1.8). Catalysed by phosphate acetyltransferase: pta (BV82_0161).
L-Glutamate => 2-Oxoglutarate. L-Glutamate + NAD+ + H2O <=> 2-Oxoglutarate + Ammonia + NADH + H+ (R00243, EC 1.4.1.2). Catalysed by glutamate dehydrogenase: BV82_3974.
Taurine => 5-L-Glutamyl-taurine. (5-L-Glutamyl)-peptide + Taurine <=> Peptide + 5-L-Glutamyl-taurine (R01687, EC 2.3.2.2). Catalysed by gamma-glutamyltranspeptidase / glutathione hydrolase: ggt (BV82_2517), ggt (BV82_0024).
Taurine => Aminoacetaldehyde + Sulfite. Taurine + 2-Oxoglutarate + Oxygen <=> Sulfite + Aminoacetaldehyde + Succinate + CO2 (R05320, EC 1.14.11.17). Catalysed by taurine dioxygenase: tauD (BV82_1666).
